FMN biosynthesis in Micrococcus cohnii

Class: Cofactor biosynthesis. Proteins placed by automatic annotation (unreviewed entries).

Sub-pathway: FMN from riboflavin (ATP route)
Step 1 of 1: riboflavin kinase (EC 2.7.1.26); FAD synthase (EC 2.7.7.2). Genes: HDA30_000348 (A0A7W7GMI1)
  riboflavin + ATP = FMN + ADP + H(+) [RHEA:14357]
  FMN + ATP + H(+) = FAD + diphosphate [RHEA:17237]
